Valine, leucine and isoleucine biosynthesis in Alistipes [Bacteroidales] bacterium 55 9 (metagenomic species pangenome msp_0636)
Subsystem of Gut microbiome atlas model msp_0636, a genome-scale metabolic model of Alistipes [Bacteroidales] bacterium 55 9 (metagenomic species pangenome msp_0636). It holds 13 reactions.
The model file names no subsystems; reactions are grouped by the subsystem or pathway that their identifiers have in BiGG, VMH, KEGG or MetaCyc, so a group may be only a fragment of its pathway.

1. rxn00735, EC 1.1.1.85
   NADH + CO2 + 2-Oxobutyrate <-> NAD + D-erythro-3-Methylmalate  (cytosol)

2. rxn02751
   H2O + Citraconate <-> D-erythro-3-Methylmalate  (cytosol)

3. 3-Carboxy-3-hydroxy-4-methylpentanoate 3-methyl-2-oxobutanoate-lyase, EC 2.3.3.13, 4.1.3.12
   H2O + Acetyl-CoA + 3-Methyl-2-oxobutanoate -> CoA + H+ + 2-Isopropylmalate  (cytosol)

4. 2-Isopropylmalate hydro-lyase, EC 4.2.1.33
   2-Isopropylmalate <-> H2O + 2-Isopropylmaleate  (cytosol)

5. 3-Isopropylmalate hydro-lyase, EC 4.2.1.33
   3-Isopropylmalate <-> H2O + 2-Isopropylmaleate  (cytosol)

6. 3-Isopropylmalate:NAD+ oxidoreductase, EC 1.1.1.85
   NAD + 3-Isopropylmalate <-> NADH + H+ + 2-isopropyl-3-oxosuccinate  (cytosol)

7. (R)-2,3-Dihydroxy-3-methylbutanoate:NADP+ oxidoreductase, EC 1.1.1.86
   NADPH + H+ + 2-Oxo-3-hydroxyisovalerate -> NADP + 2,3-Dihydroxy-isovalerate  (cytosol)

8. rxn05109, EC 2.3.3.-, 2.3.1.182
   H2O + Pyruvate + Acetyl-CoA -> CoA + H+ + D-Citramalate  (cytosol)

9. (R)-2-Methylmalate hydro-lyase, EC 4.2.1.35
   D-Citramalate <-> H2O + Citraconate  (cytosol)

10. 2-aceto-2-hydroxybutanoate synthase, EC 4.1.3.18
   Pyruvate + H+ + 2-Oxobutyrate -> CO2 + 2-Aceto-2-hydroxybutanoate  (cytosol)

11. (S)-2-Aceto-2-hydroxybutanoate:NADP+ oxidoreductase (isomerizing), EC 1.1.1.86, 5.4.99.3
   2-Aceto-2-hydroxybutanoate <-> (R)-3-Hydroxy-3-methyl-2-oxopentanoate  (cytosol)

12. (R)-2,3-Dihydroxy-3-methylpentanoate:NADP+ oxidoreductase, EC 1.1.1.86
   NADPH + H+ + (R)-3-Hydroxy-3-methyl-2-oxopentanoate -> NADP + 2,3-Dihydroxy-3-methylvalerate  (cytosol)

13. (R)-2,3-Dihydroxy-3-methylpentanoate hydro-lyase, EC 4.2.1.9
   2,3-Dihydroxy-3-methylvalerate -> H2O + 3MOP  (cytosol)